Pathway: Notch signaling pathway - Varanus komodoensis (Komodo dragon)
KEGG pathway vko04330
Organism: Varanus komodoensis (Komodo dragon) (Eukaryotes > Animals > Reptiles > Squamata)
Projected from a reference pathway through KEGG orthologs, so not all of it need apply to this organism.
Class: Environmental Information Processing > Signal transduction

Interactions and regulation (reference wiring, genes placed by orthology):
- RFNG/LFNG/MFNG activates and inhibits NOTCH1/NOTCH3/NOTCH4.
- NOTCH1/NOTCH3/NOTCH4 activates DTX4 group (DTX4, DTX3L, DTX3, DTX1, DTX2).
- NOTCH1/NOTCH3/NOTCH4 is linked to RBPJ/RBPJL via Notch intracellular domain.
- RBPJ/RBPJL induces expression of HES4 group (HES4, 123030962 [HES5], 123030970 [HES5], 123031014 [HES5]), PTCRA, HEY1/HEY2 and NRARP.
- RBPJ/RBPJL binds SNW1.
- DLL3/DLL4/DLL1 activates NOTCH1/NOTCH3/NOTCH4.
- JAG1/JAG2 activates and inhibits NOTCH1/NOTCH3/NOTCH4.
- ADAM17 activates NOTCH1/NOTCH3/NOTCH4.
- NUMB/123021028 [NUMBL] inhibits NOTCH1/NOTCH3/NOTCH4.
- ITCH inhibits NOTCH1/NOTCH3/NOTCH4 by ubiquitination.
- The complex of APH1A/123030245 [APH1] + PSEN1/PSEN2 + PSENEN + NCSTN activates NOTCH1/NOTCH3/NOTCH4.
- The complex of CREBBP group (CREBBP, EP300, KAT2A, KAT2B) + MAML2/MAML1 activates RBPJ/RBPJL.
- DVL2/DVL3/DVL1 inhibits NOTCH1/NOTCH3/NOTCH4.
- SPEN inhibits RBPJ/RBPJL.
- The complex of HDAC1/HDAC2 + CTBP2/CTBP1/123034148 [CTBP] inhibits RBPJ/RBPJL.
- HES4 inhibits RBPJ/RBPJL.
- The complex of HDAC1/HDAC2 + TLE3 group (TLE3, TLE1, 123031600 [GRO], 123035353 [GRO], 123035390 [GRO]) inhibits RBPJ/RBPJL.
- The complex of HDAC1/HDAC2 + CIRSR + NCOR2 inhibits RBPJ/RBPJL.
- NRARP inhibits RBPJ/RBPJL.
- ATXN1/ATXN1L inhibits RBPJ/RBPJL.

Genes:
- DLL3 (123026147): delta-like protein 3 [K06051]
- DLL4 (123026866): delta-like protein 4 [K06051]
- DLL1 (123032603): delta-like protein 1 [K06051]
- JAG1 (123035869): protein jagged-1 isoform X1 [K06052]
- JAG2 (123026236): protein jagged-2 isoform X1 [K21635]
- RFNG (123018127): beta-1,3-N-acetylglucosaminyltransferase radical fringe [K05948; EC 2.4.1.222]
- LFNG (123025021): beta-1,3-N-acetylglucosaminyltransferase lunatic fringe [K05948; EC 2.4.1.222]
- MFNG (123028880): beta-1,3-N-acetylglucosaminyltransferase manic fringe [K05948; EC 2.4.1.222]
- NOTCH1 (123035147): neurogenic locus notch homolog protein 1 [K02599]
- NOTCH3 (123035455): neurogenic locus notch homolog protein 3 isoform X1 [K20995]
- NOTCH4 (123017778): neurogenic locus notch homolog protein 4 [K20996]
- RBPJ (123016923): recombining binding protein suppressor of hairless isoform X1 [K06053]
- RBPJL (123028440): recombining binding protein suppressor of hairless-like protein [K06053]
- HES4 (123031091): transcription factor HES-4 [K06054]
- 123030962: transcription factor HES-5-like [K06055]
- 123030970: transcription factor HES-5-like [K06055]
- 123031014: transcription factor HES-5-like [K06055]
- HEY1 (123020510): hairy/enhancer-of-split related with YRPW motif protein 1 [K09091]
- HEY2 (123020902): hairy/enhancer-of-split related with YRPW motif protein 2 [K09091]
- PTCRA (123023229): pre T-cell antigen receptor alpha [K06056]
- NRARP (123028201): notch-regulated ankyrin repeat-containing protein [K26480]
- DVL2 (123016610): segment polarity protein dishevelled homolog DVL-2 [K02353]
- DVL3 (123019434): segment polarity protein dishevelled homolog DVL-3 isoform X1 [K02353]
- DVL1 (123030929): segment polarity protein dishevelled homolog DVL-1 isoform X1 [K02353]
- 123021028: LOW QUALITY PROTEIN: numb-like protein [K06057]
- NUMB (123026432): protein numb homolog isoform X1 [K06057]
- ITCH (123032035): E3 ubiquitin-protein ligase Itchy homolog isoform X1 [K05632; EC 2.3.2.26]
- DTX4 (123018573): E3 ubiquitin-protein ligase DTX4 [K06058; EC 2.3.2.27]
- DTX3L (123027302): E3 ubiquitin-protein ligase DTX3L [K06058; EC 2.3.2.27]
- DTX3 (123029869): probable E3 ubiquitin-protein ligase DTX3 [K06058; EC 2.3.2.27]
- DTX1 (123032809): E3 ubiquitin-protein ligase DTX1 [K06058; EC 2.3.2.27]
- DTX2 (123036717): probable E3 ubiquitin-protein ligase DTX2 isoform X1 [K06058; EC 2.3.2.27]
- ADAM17 (123017146): disintegrin and metalloproteinase domain-containing protein 17 [K06059; EC 3.4.24.86]
- PSEN1 (123026440): presenilin-1 isoform X1 [K04505; EC 3.4.23.-]
- PSEN2 (123026669): presenilin-2 [K04522; EC 3.4.23.-]
- PSENEN (123025870): gamma-secretase subunit PEN-2 [K06170]
- NCSTN (123032947): nicastrin isoform X1 [K06171]
- 123030245: gamma-secretase subunit Aph-1b-like [K06172]
- APH1A (123032884): LOW QUALITY PROTEIN: gamma-secretase subunit APH-1A [K06172]
- MAML2 (123029195): mastermind-like protein 2 [K06061]
- MAML1 (123035693): mastermind-like protein 1 isoform X1 [K06061]
- CREBBP (123024971): CREB-binding protein isoform X1 [K04498; EC 2.3.1.48]
- EP300 (123036524): histone acetyltransferase p300 isoform X1 [K04498; EC 2.3.1.48]
- KAT2A (123030669): histone acetyltransferase KAT2A isoform X1 [K06062; EC 2.3.1.48]
- KAT2B (123033054): histone acetyltransferase KAT2B isoform X1 [K06062; EC 2.3.1.48]
- SNW1 (123026395): SNW domain-containing protein 1 [K06063]
- CTBP2 (123031107): C-terminal-binding protein 2 [K04496; EC 1.1.1.428]
- CTBP1 (123032402): C-terminal-binding protein 1 isoform X1 [K04496; EC 1.1.1.428]
- 123034148: C-terminal-binding protein 2 isoform X1 [K04496; EC 1.1.1.428]
- TLE3 (123030742): transducin-like enhancer protein 3 isoform X1 [K04497]
- TLE1 (123031193): transducin-like enhancer protein 1 isoform X1 [K04497]
- 123031600: transducin-like enhancer protein 4 isoform X1 [K04497]
- 123035353: transducin-like enhancer protein 2 [K04497]
- 123035390: transducin-like enhancer protein 1 isoform X1 [K04497]
- NCOR2 (123028550): nuclear receptor corepressor 2 isoform X1 [K06065]
- CIRSR (123016956): corepressor interacting with RBPJ 1 [K06066]
- SPEN (123018819): msx2-interacting protein isoform X1 [K25100]
- HDAC1 (123020772): histone deacetylase 1 [K06067; EC 3.5.1.98]
- HDAC2 (123021437): histone deacetylase 2 isoform X1 [K06067; EC 3.5.1.98]
- ATXN1 (123021662): ataxin-1 [K23616]
- ATXN1L (123022171): ataxin-1-like isoform X1 [K23616]
